Cell cycle organisation > mitosis and meiosis > meiotic recombination > DNA strand exchange > RAD51c-XRCC3 accessory DSB repair heterodimer
Spirodela polyrhiza, MapMan bin assignment (PLAZA 5.0)

Identifier: 13.3.5.4.3
Parent bin: Cell cycle organisation > mitosis and meiosis > meiotic recombination > DNA strand exchange
Child terms with annotated genes: Cell cycle organisation > mitosis and meiosis > meiotic recombination > DNA strand exchange > RAD51c-XRCC3 accessory DSB repair heterodimer > component RAD51C (1); Cell cycle organisation > mitosis and meiosis > meiotic recombination > DNA strand exchange > RAD51c-XRCC3 accessory DSB repair heterodimer > component XRCC3 (1)

Cell cycle organisation > mitosis and meiosis > meiotic recombination > DNA strand exchange > RAD51c-XRCC3 accessory DSB repair heterodimer > component RAD51C (1):
Spipo1G0088700

Cell cycle organisation > mitosis and meiosis > meiotic recombination > DNA strand exchange > RAD51c-XRCC3 accessory DSB repair heterodimer > component XRCC3 (1):
Spipo5G0005900
